Sphingolipid biosynthesis in Arabidopsis thaliana

Organism: Arabidopsis thaliana. PlantSEED functional roles with their genes and reactions.

Serine palmitoyltransferase (EC 2.3.1.50) [endoplasmic reticulum]
  genes: SPT1 (AT3G48780), LCB2 (AT5G23670)
  L-Serine + H+ + Palmitoyl-CoA <=> CoA + CO2 + 3-Dehydrosphinganine
3-dehydrosphinganine reductase (EC 1.1.1.102) [endoplasmic reticulum]
  genes: TSC10A (AT3G06060), TSC10B (AT5G19200)
  NADP + Sphinganine <=> NADPH + H+ + 3-Dehydrosphinganine
Sphinganine kinase (EC 2.7.1.91) [cytosol]
  genes: SPHK2 (AT4G21534), SPHK1 (AT4G21540)
  ATP + Sphinganine <=> ADP + H+ + Sphinganine 1-phosphate
Sphinganine C(4)-monooxygenase (EC 1.14.13.169) [cytosol]
  genes: SBH2 (AT1G14290), SBH1 (AT1G69640)
  NADPH + O2 + H+ + Sphinganine => H2O + NADP + Phytosphingosine
Sphingosine N-acyltransferase (EC 2.3.1.24) [cytosol]
  genes: none assigned
  Sphinganine + Fatty-Acyl-CoA <=> CoA + H+ + Plant-Ceramides-I
Ceramide glucosyltransferase (EC 2.4.1.80) [cytosol]
  genes: none assigned
  Plant-Ceramides-I + UDP-GLUCOSE <=> UDP + H+ + Glucosyl-Ceramides
Dihydrosphingosine delta-4 desaturase (EC 1.14.99.-) [cytosol]
  genes: DES-1-LIKE (AT4G04930)
  Glucosyl-Ceramides <=> 2 H+ + Glucosyl-Cermaides
Inositol-phosphorylceramide synthase (EC 2.7.8.-) [cytosol]
  genes: AtIPCS3 (AT2G29525), AtIPCS2 (AT2G37940), AtIPCS1 (AT3G54020)
  L-1-phosphatidyl-inositols + Plant-Ceramides-I <=> 1,2-Diacyl-sn-glycerol + Inositolphosphoryl-Ceramides
Monooxygenase [endoplasmic reticulum]
  genes: AT5G05320
  Plant-Ceramides-I <=> Plant-Ceramides-II
Ceramide hydroxylase [cytosol]
  genes: none assigned
  NADH-P-OR-NOP + Plant-Ceramides-I <=> H2O + NAD-P-OR-NOP + Plant-Ceramides-III
Delta-8-sphingolipid desaturase (EC 1.14.19.4) [cytosol]
  genes: SLD2 (AT2G46210), SLD1 (AT3G61580)
  Plant-Ceramides-III <=> 2 H+ + Plant-Ceramides-IV
Ceramide kinase (EC 2.7.1.138) [cytosol]
  genes: ACD5 (AT5G51290)
  ATP + Plant-Ceramides-I <=> ADP + H+ + Plant-Ceramide-Phosphate
Glucosylceramide synthase [cytosol]
  genes: none assigned
  O-Glucosylsterols + Plant-Ceramides-I <=> Glucosyl-Ceramides + Sterols

Class: Lipids

MetaCyc pathways covered: sphingolipid biosynthesis (plants)